D4ADU2
Organism: Rattus norvegicus (translated from human by orthology)
Evidence: text mining, prediction, high-throughput screens or automatic expansion of pathway diagrams; not curated as such by hand
Identifier: D4ADU2

Text-mined or predicted regulation:
- Phosphorylation at Ser26 by F7FJ32 [REACH; PMID 28648777]